Organism: Clostridium niameyense. Proteins placed by automatic annotation (unreviewed entries).

Sub-pathway: (S)-dihydroorotate from bicarbonate
Step 2 of 3: aspartate carbamoyltransferase (EC 2.1.3.2). Genes: pyrB (FDF74_10115, A0A6M0RB73)
  carbamoyl phosphate + L-aspartate = N-carbamoyl-L-aspartate + phosphate + H(+) [RHEA:20013]
Step 3 of 3: dihydroorotase (EC 3.5.2.3). Genes: pyrC (FDF74_10125, A0A6M0RBD2)
  (S)-dihydroorotate + H2O = N-carbamoyl-L-aspartate + H(+) [RHEA:24296]

Sub-pathway: orotate from (S)-dihydroorotate (NAD(+) route)
Step 1 of 1: dihydroorotate dehydrogenase (NAD(+)) (EC 1.3.1.14). Genes: pyrD (FDF74_10140, A0A6M0RDC6)
  (S)-dihydroorotate + NAD(+) = orotate + NADH + H(+) [RHEA:13513]
  (S)-dihydroorotate + A = orotate + AH2 [RHEA:18073]

Sub-pathway: UMP from orotate
Step 1 of 2: orotate phosphoribosyltransferase (EC 2.4.2.10). Genes: pyrE (FDF74_10145, A0A6M0RCV2)
  orotidine 5'-phosphate + diphosphate = orotate + 5-phospho-alpha-D-ribose 1-diphosphate [RHEA:10380]
Step 2 of 2: orotidine-5'-phosphate decarboxylase (EC 4.1.1.23). Genes: pyrF (FDF74_10130, A0A6M0RCL1)
  orotidine 5'-phosphate + H(+) = UMP + CO2 [RHEA:11596]

Not placed at a step:
Other members. Genes: pyrK (FDF74_10135, A0A6M0RDY1)

Pathway: UMP biosynthesis via de novo pathway (pyrimidine metabolism) in Clostridium niameyense.
